A KEGG organism pathway
Organism: Sideroxydans sp. CL21 (Prokaryotes > Bacteria > Pseudomonadota > Betaproteobacteria)
Derived from the reference map by orthology, which does not show that the pathway is active here.

[Reactions]
trans-Cinnamate => cis-3-(3-Carboxyethenyl)-3,5-cyclohexadiene-1,2-diol. trans-Cinnamate + Oxygen + NADH + H+ <=> cis-3-(3-Carboxyethenyl)-3,5-cyclohexadiene-1,2-diol + NAD+ (R06783, EC 1.14.12.19). Catalysed by 3-phenylpropionate/trans-cinnamate dioxygenase ferredoxin reductase component: source:FIG (SIDCL21_0681).
Phenylpropanoate => cis-3-(Carboxy-ethyl)-3,5-cyclo-hexadiene-1,2-diol. Phenylpropanoate + Oxygen + NADH + H+ <=> cis-3-(Carboxy-ethyl)-3,5-cyclo-hexadiene-1,2-diol + NAD+ (R06782, EC 1.14.12.19). Catalysed by 3-phenylpropionate/trans-cinnamate dioxygenase ferredoxin reductase component: source:FIG.
D-Phenylalanine <=> Phenylpyruvate. D-Phenylalanine + 2-Oxoglutarate <=> Phenylpyruvate + D-Glutamate (R01582, EC 2.6.1.21). Catalysed by D-alanine transaminase: source:FIG (SIDCL21_2868).

Name of this pathway: Phenylalanine metabolism - Sideroxydans sp. CL21
KEGG pathway side00360
Class: Metabolism > Amino acid metabolism
